A KEGG organism pathway
Organism: Levilactobacillus brevis ATCC 367 (Prokaryotes > Bacteria > Bacilli > Levilactobacillus)
The steps and any description are KEGG's general ones. This genome's genes are matched to them by orthology.

## Genes
LVIS_0818: endonuclease III / DNA-(apurinic or apyrimidinic site) lyase [K10773; EC 3.2.2.-, 4.2.99.18]
LVIS_0673: Uracil-DNA glycosylase [K03648; EC 3.2.2.27]
LVIS_1945: A/G-specific DNA-adenine glycosylase [K03575; EC 3.2.2.31]
LVIS_1923: 3-methyladenine DNA glycosylase [K03652; EC 3.2.2.21]
LVIS_1041: DNA-(apurinic or apyrimidinic site) lyase / Formamidopyrimidine-DNA glycosylase [K10563; EC 3.2.2.23, 4.2.99.18]
LVIS_1958: 3-methyladenine DNA glycosylase [K01246; EC 3.2.2.20]
LVIS_1965: DNA-3-methyladenine glycosylase I [K01246; EC 3.2.2.20]
LVIS_0679: Exonuclease III [K01142; EC 3.1.11.2]
LVIS_0742: Endonuclease IV [K01151; EC 3.1.21.2]
LVIS_1042: DNA polymerase I [K02335; EC 2.7.7.7]
LVIS_1377: exonuclease RecJ [K07462; EC 3.1.-.-]
LVIS_1633: NAD-dependent DNA ligase [K01972; EC 6.5.1.2]

The pathway described above: Base excision repair - Levilactobacillus brevis ATCC 367
KEGG pathway lbr03410
Class: Genetic Information Processing > Replication and repair
